MapMan bin: Protein biosynthesis > ribosome biogenesis > large ribosomal subunit (LSU) > LSU proteome > component RPL17
Species: Miscanthus sinensis
Database: MapMan bin assignment (PLAZA 5.0)
Identifier: 17.1.2.1.17
Parent bin: Protein biosynthesis > ribosome biogenesis > large ribosomal subunit (LSU) > LSU proteome

Genes assigned to this bin (9):
Misin01G010000, Misin07G260300, Misin13G161400, Misin07G260600, Misin03G060600, Misin16G086200, Misin13G161500, Misin17G090700, Misin16G019000
